Organism: Pseudovibrio exalbescens. Proteins placed by automatic annotation (unreviewed entries).

Sub-pathway: S-adenosylmethioninamine from S-adenosyl-L-methionine
Step 1 of 1: adenosylmethionine decarboxylase (EC 4.1.1.50). Genes: speH (A3843_03810, A0A1U7JL31)
  S-adenosyl-L-methionine + H(+) = S-adenosyl 3-(methylsulfanyl)propylamine + CO2 [RHEA:15981]

Pathway: S-adenosylmethioninamine biosynthesis (amine and polyamine biosynthesis) in Pseudovibrio exalbescens.
